Fatty acid beta-oxidation in Mangrovicoccus algicola

Class: Lipid metabolism. Proteins placed by automatic annotation (unreviewed entries).

Member: 3-hydroxyacyl-CoA dehydrogenase (EC 1.1.1.35). Genes: ICN82_11295 (A0A8J7CKG6), ICN82_14245 (A0A8J7CYA1)
  a (3S)-3-hydroxyacyl-CoA + NAD(+) = a 3-oxoacyl-CoA + NADH + H(+) [RHEA:22432]
